A KEGG organism pathway
Organism: Dyadobacter sandarakinus (Prokaryotes > Bacteria > Bacteroidota > Dyadobacter)
Genes are placed on KEGG's reference pathway by orthology. The organism may not use every step.
Only part of this genome's gene assignments is listed here.

Interactions and regulation (reference wiring, genes placed by orthology):
- Key: -> activation, -| inhibition, => induced expression, =| repressed expression, --- binding, -+- dissociation, ..> indirect effect, -/- lost interaction, ... state change.
- Lipopolysaccharide is linked to HWI92_23850 [wzt] (relation type not given)
- Molybdate is linked to the complex of HWI92_14830 [modC] + modB + modA (relation type not given)
- Lipopolysaccharide is linked to lptB/HWI92_19300 [lptB] (relation type not given)
- Heme is linked to the complex of HWI92_24190 [ccmA] + ccsA (relation type not given)
- Betaine/Choline/L-Proline is linked to HWI92_06160 [opuA] (relation type not given)
- Phospholipid is linked to HWI92_00985 [mlaE] (relation type not given)

Genes:
- HWI92_14830: ATP-binding cassette domain-containing protein [K02017; EC 7.3.2.5]
- modB (HWI92_14825): molybdate transport system permease protein [K02018]
- modA (HWI92_14820): molybdate transport system substrate-binding protein [K02020]
- HWI92_00985: ABC transporter permease [K02066]
- HWI92_24190: ABC transporter ATP-binding protein [K02193; EC 7.6.2.5]
- ccsA (HWI92_12620): heme exporter protein C [K02195]
- HWI92_06160: ABC transporter ATP-binding protein [K05847; EC 7.6.2.9]
- lptB (HWI92_17660): LPS export ABC transporter ATP-binding protein [K06861; EC 7.5.2.5]
- HWI92_19300: ATP-binding cassette domain-containing protein [K06861; EC 7.5.2.5]
- HWI92_23850: ABC transporter ATP-binding protein [K09691; EC 7.5.2.14]
- HWI92_06045: ABC transporter ATP-binding protein [K11085; EC 7.5.2.6]

Name of this pathway: ABC transporters - Dyadobacter sandarakinus
KEGG pathway dsn02010
Class: Environmental Information Processing > Membrane transport

The ATP-binding cassette (ABC) transporters form one of the largest known protein families, and are widespread in bacteria, archaea, and eukaryotes. They couple ATP hydrolysis to active transport of a wide variety of substrates such as ions, sugars, lipids, sterols, peptides, proteins, and drugs. The structure of a prokaryotic ABC transporter usually consists of three components; typically two integral membrane proteins each having six transmembrane segments, two peripheral proteins that bind and hydrolyze ATP, and a periplasmic (or lipoprotein) substrate-binding protein. Many of the genes for the three components form operons as in fact observed in many bacterial and archaeal genomes. On the other hand, in a typical eukaryotic ABC transporter, the membrane spanning protein and the ATP-binding protein are fused, forming a multi-domain protein with the membrane-spanning domain (MSD) and the nucleotide-binding domain (NBD).
